5-methoxycarbonylmethyl-2-thiouridine-tRNA biosynthesis in Colletotrichum fioriniae PJ7

Class: tRNA modification. Proteins placed by automatic annotation (unreviewed entries).

Member: molybdopterin synthase sulfurtransferase (EC 2.8.1.11); molybdopterin-synthase adenylyltransferase (EC 2.7.7.80). Genes: uba4 (CFIO01_13732, A0A010RFZ0)
  [molybdopterin-synthase sulfur-carrier protein]-C-terminal Gly-Gly-AMP + S-sulfanyl-L-cysteinyl-[cysteine desulfurase] + AH2 = [molybdopterin-synthase sulfur-carrier protein]-C-terminal-Gly-aminoethanethioate + L-cysteinyl-[cysteine desulfurase] + A + AMP + 2 H(+) [RHEA:48612]
  [molybdopterin-synthase sulfur-carrier protein]-C-terminal Gly-Gly + ATP + H(+) = [molybdopterin-synthase sulfur-carrier protein]-C-terminal Gly-Gly-AMP + diphosphate [RHEA:43616]
Other members. Genes: CFIO01_02465 (A0A010QAD8), CFIO01_10078 (A0A010QF30), NCS2 (CFIO01_03164, A0A010R0C4), CFIO01_11075 (A0A010R5H8), NCS6 (CFIO01_03472, A0A010R8X8), URM1 (CFIO01_10077, A0A010RE10), CFIO01_00508 (A0A010RUU4), CFIO01_10877 (A0A010SLP3)
